# Arabinogalactan biosynthesis - Mycobacterium - Saccharothrix syringae
KEGG pathway ssyi00572
Organism: Saccharothrix syringae (Prokaryotes > Bacteria > Actinomycetota > Saccharothrix)
The steps and any description are KEGG's general ones. This genome's genes are matched to them by orthology.
Class: Metabolism > Glycan biosynthesis and metabolism

Just like lipoarabinomannan (map00571), arabinogalactan (AG) is a major heteropolysaccharide found on the mycobacterium cell wall. AG consists of a linear galactan chain of galactofuranosyl (Galf) residues covalently connected to peptidoglycan (PG), with branches of three similar arabinan chains comprising arabinofuranosyl (Araf) residues. The non-reducing ends of arabinans are often covalently attached to the long fatty acids of mycolic acids. Thus, the covalently linked network of PG and mycolylated AG, termed the mycolyl-arabinogalactan-peptidoglycan (mAGP) complex, forms an exceptionally robust cell wall and provides a permeability barrier to antibiotics.

Galactofuranan biosynthesis, decaprenyl phosphate + UDP-GlcNAc (+ dTDP-Rha/UDP-Galf) => GL-5 (module M00888, complete in this genome):
1) Decaprenol phosphate + UDP-N-acetyl-D-glucosamine => GlcNAc-pyrophosphoryldecaprenol. UDP-N-acetyl-D-glucosamine + Decaprenol phosphate <=> UMP + GlcNAc-pyrophosphoryldecaprenol (R12075, EC 2.7.8.35). Catalysed by UDP-GlcNAc:undecaprenyl-phosphate/decaprenyl-phosphate GlcNAc-1-phosphate transferase: EKG83_41045.
2) GlcNAc-pyrophosphoryldecaprenol + dTDP-L-rhamnose => Rhamnosyl-N-acetyl-glucosaminyl-decaprenyl diphosphate. dTDP-L-rhamnose + GlcNAc-pyrophosphoryldecaprenol <=> dTDP + Rhamnosyl-N-acetyl-glucosaminyl-decaprenyl diphosphate (R12077, EC 2.4.1.289). Catalysed by N-acetylglucosaminyl-diphospho-decaprenol L-rhamnosyltransferase: EKG83_42450.
3) Rhamnosyl-N-acetyl-glucosaminyl-decaprenyl diphosphate + UDP-alpha-D-galactofuranose => Glycolipid 3. UDP-alpha-D-galactofuranose + Rhamnosyl-N-acetyl-glucosaminyl-decaprenyl diphosphate <=> UDP + Glycolipid 3 (R12078, EC 2.4.1.287). Catalysed by rhamnopyranosyl-N-acetylglucosaminyl-diphospho-decaprenol beta-1,3/1,4-galactofuranosyltransferase: EKG83_00725.
4) Glycolipid 3 => Glycolipid 4. UDP-alpha-D-galactofuranose + Glycolipid 3 <=> UDP + Glycolipid 4 (R12079, EC 2.4.1.287). Catalysed by rhamnopyranosyl-N-acetylglucosaminyl-diphospho-decaprenol beta-1,3/1,4-galactofuranosyltransferase: EKG83_00725.
5) Glycolipid 4 => Glycolipid 5. UDP-alpha-D-galactofuranose + Glycolipid 4 <=> UDP + Glycolipid 5 (R12080, EC 2.4.1.288). Catalysed by galactofuranosylgalactofuranosylrhamnosyl-N-acetylglucosaminyl-diphospho-decaprenol beta-1,5/1,6-galactofuranosyltransferase: EKG83_00710, EKG83_00715.

Compounds on the reference map, across all species:
Arabinogalactan; Decaprenol phosphate; dTDP-L-rhamnose; Crosslinked peptidoglycan; AGP; Mycobacterial trehalose monomycolate; Trehalose monomycolate; mAGP; UDP-N-acetyl-D-glucosamine; GlcNAc-pyrophosphoryldecaprenol; Rhamnosyl-N-acetyl-glucosaminyl-decaprenyl diphosphate; Glycolipid 3; Glycolipid 4; Glycolipid 5; C50-P-P-GlcNAc-Rha-linked galactan polymer; (Araf)1 (Galf)12 (GlcNAc)1 (LRha)1 (PP-C50)1; UDP-alpha-D-galactofuranose

Modules complete in this genome:
* Galactofuranan biosynthesis, decaprenyl phosphate + UDP-GlcNAc (+ dTDP-Rha/UDP-Galf) => GL-5 (M00888)

Related pathways:
* Mycolic acid biosynthesis; Amino sugar and nucleotide sugar metabolism; Polyketide sugar unit biosynthesis; Peptidoglycan biosynthesis
